Rsa1.0_03826.1_g00004.1 targets
Raphanus sativus, PlantRegMap

Method: promoter motif matches that lie in conserved elements or pass the FunTFBS conservation filter

Targets with a functional binding site (FunTFBS) (39):
Rsa1.0_00001.1_g00061.1, Rsa1.0_00013.1_g00014.1, Rsa1.0_00015.1_g00007.1, Rsa1.0_00015.1_g00028.1, Rsa1.0_00023.1_g00022.1, Rsa1.0_00051.1_g00032.1, Rsa1.0_00058.1_g00031.1, Rsa1.0_00123.1_g00061.1, Rsa1.0_00125.1_g00016.1, Rsa1.0_00153.1_g00008.1, Rsa1.0_00189.1_g00019.1, Rsa1.0_00194.1_g00024.1, Rsa1.0_00209.1_g00008.1, Rsa1.0_00209.1_g00009.1, Rsa1.0_00273.1_g00025.1, Rsa1.0_00382.1_g00030.1, Rsa1.0_00803.1_g00016.1, Rsa1.0_00839.1_g00013.1, Rsa1.0_00862.1_g00004.1, Rsa1.0_01117.1_g00008.1, Rsa1.0_01277.1_g00006.1, Rsa1.0_01326.1_g00001.1, Rsa1.0_01493.1_g00006.1, Rsa1.0_01585.1_g00001.1, Rsa1.0_01720.1_g00002.1,
Rsa1.0_02268.1_g00007.1, Rsa1.0_02481.1_g00003.1, Rsa1.0_02531.1_g00001.1, Rsa1.0_02818.1_g00001.1, Rsa1.0_02859.1_g00002.1, Rsa1.0_02905.1_g00004.1, Rsa1.0_03402.1_g00001.1, Rsa1.0_03698.1_g00001.1, Rsa1.0_03979.1_g00002.1, Rsa1.0_04073.1_g00001.1, Rsa1.0_04817.1_g00004.1, Rsa1.0_05326.1_g00003.1, Rsa1.0_05365.1_g00001.1, Rsa1.0_05754.1_g00001.1

Targets with a motif in a conserved element (144):
Rsa1.0_00056.1_g00026.1 Rsa1.0_00807.1_g00009.1 Rsa1.0_00182.1_g00013.1 Rsa1.0_00964.1_g00014.1 Rsa1.0_01466.1_g00007.1 Rsa1.0_00104.1_g00032.1 Rsa1.0_00240.1_g00006.1 Rsa1.0_01668.1_g00005.1 Rsa1.0_02625.1_g00012.1 Rsa1.0_00015.1_g00045.1 Rsa1.0_00201.1_g00036.1 Rsa1.0_01529.1_g00003.1 Rsa1.0_00070.1_g00027.1 Rsa1.0_00574.1_g00001.1 Rsa1.0_00504.1_g00014.1 Rsa1.0_00517.1_g00017.1 Rsa1.0_00327.1_g00017.1 Rsa1.0_05485.1_g00003.1 Rsa1.0_05021.1_g00002.1 Rsa1.0_00503.1_g00006.1 Rsa1.0_00028.1_g00026.1 Rsa1.0_01721.1_g00001.1 Rsa1.0_00947.1_g00010.1 Rsa1.0_00314.1_g00017.1 Rsa1.0_00010.1_g00015.1
Rsa1.0_03605.1_g00002.1 Rsa1.0_00119.1_g00043.1 Rsa1.0_00197.1_g00023.1 Rsa1.0_01571.1_g00004.1 Rsa1.0_03605.1_g00003.1 Rsa1.0_00509.1_g00013.1 Rsa1.0_00119.1_g00034.1 Rsa1.0_00533.1_g00002.1 Rsa1.0_00522.1_g00019.1 Rsa1.0_04588.1_g00005.1 Rsa1.0_01872.1_g00004.1 Rsa1.0_00387.1_g00050.1 Rsa1.0_00770.1_g00008.1 Rsa1.0_00284.1_g00006.1 Rsa1.0_00123.1_g00012.1 Rsa1.0_00720.1_g00019.1 Rsa1.0_00009.1_g00045.1 Rsa1.0_02476.1_g00007.1 Rsa1.0_00087.1_g00086.1 Rsa1.0_05614.1_g00003.1 Rsa1.0_00197.1_g00024.1 Rsa1.0_04636.1_g00002.1 Rsa1.0_04590.1_g00003.1 Rsa1.0_00720.1_g00013.1 Rsa1.0_00665.1_g00006.1
Rsa1.0_00404.1_g00006.1 Rsa1.0_03249.1_g00008.1 Rsa1.0_00966.1_g00005.1 Rsa1.0_00077.1_g00029.1 Rsa1.0_00041.1_g00006.1 Rsa1.0_01145.1_g00004.1 Rsa1.0_00058.1_g00030.1 Rsa1.0_00102.1_g00011.1 Rsa1.0_00450.1_g00017.1 Rsa1.0_01145.1_g00003.1 Rsa1.0_00387.1_g00049.1 Rsa1.0_00435.1_g00009.1 Rsa1.0_01171.1_g00001.1 Rsa1.0_00102.1_g00008.1 Rsa1.0_00931.1_g00015.1 Rsa1.0_01002.1_g00002.1 Rsa1.0_00933.1_g00002.1 Rsa1.0_00408.1_g00018.1 Rsa1.0_02015.1_g00006.1 Rsa1.0_03616.1_g00001.1 Rsa1.0_03631.1_g00002.1 Rsa1.0_00556.1_g00028.1 Rsa1.0_01489.1_g00007.1 Rsa1.0_03900.1_g00003.1 Rsa1.0_00912.1_g00008.1
Rsa1.0_03562.1_g00002.1 Rsa1.0_02426.1_g00005.1 Rsa1.0_04863.1_g00003.1 Rsa1.0_00979.1_g00008.1 Rsa1.0_00030.1_g00058.1 Rsa1.0_03631.1_g00003.1 Rsa1.0_00324.1_g00020.1 Rsa1.0_01352.1_g00006.1 Rsa1.0_00196.1_g00005.1 Rsa1.0_04109.1_g00002.1 Rsa1.0_04584.1_g00001.1 Rsa1.0_00301.1_g00053.1 Rsa1.0_00116.1_g00010.1 Rsa1.0_05021.1_g00001.1 Rsa1.0_00099.1_g00008.1 Rsa1.0_05241.1_g00003.1 Rsa1.0_00612.1_g00015.1 Rsa1.0_00612.1_g00014.1 Rsa1.0_01344.1_g00009.1 Rsa1.0_00111.1_g00037.1 Rsa1.0_00071.1_g00057.1 Rsa1.0_00529.1_g00006.1 Rsa1.0_03452.1_g00002.1 Rsa1.0_00106.1_g00020.1 Rsa1.0_00684.1_g00002.1
Rsa1.0_04504.1_g00001.1 Rsa1.0_02283.1_g00002.1 Rsa1.0_00548.1_g00004.1 Rsa1.0_00763.1_g00002.1 Rsa1.0_00123.1_g00036.1 Rsa1.0_01451.1_g00004.1 Rsa1.0_03502.1_g00003.1 Rsa1.0_00437.1_g00015.1 Rsa1.0_00041.1_g00036.1 Rsa1.0_06169.1_g00002.1 Rsa1.0_04109.1_g00003.1 Rsa1.0_01667.1_g00008.1 Rsa1.0_04387.1_g00002.1 Rsa1.0_02413.1_g00008.1 Rsa1.0_02008.1_g00004.1 Rsa1.0_00213.1_g00005.1 Rsa1.0_01559.1_g00009.1 Rsa1.0_01327.1_g00004.1 Rsa1.0_01566.1_g00005.1 Rsa1.0_02544.1_g00005.1 Rsa1.0_00097.1_g00031.1 Rsa1.0_01311.1_g00008.1 Rsa1.0_01246.1_g00003.1 Rsa1.0_00977.1_g00029.1 Rsa1.0_00395.1_g00018.1
Rsa1.0_00441.1_g00013.1 Rsa1.0_00243.1_g00024.1 Rsa1.0_01513.1_g00001.1 Rsa1.0_03295.1_g00001.1 Rsa1.0_00214.1_g00005.1 Rsa1.0_02233.1_g00008.1 Rsa1.0_03165.1_g00004.1 Rsa1.0_00464.1_g00017.1 Rsa1.0_00041.1_g00035.1 Rsa1.0_00145.1_g00015.1 Rsa1.0_00365.1_g00006.1 Rsa1.0_00065.1_g00026.1 Rsa1.0_00315.1_g00008.1 Rsa1.0_06748.1_g00001.1 Rsa1.0_00065.1_g00071.1 Rsa1.0_06613.1_g00002.1 Rsa1.0_00460.1_g00006.1 Rsa1.0_02559.1_g00004.1 Rsa1.0_03050.1_g00003.1
